# Ncmap
Organism: Rattus norvegicus (translated from human by orthology)
Evidence: text mining, prediction, high-throughput screens or automatic expansion of pathway diagrams; not curated as such by hand
Identifier: F1M2Z5
Protein name: Noncompact myelin-associated protein

Text-mined or predicted regulation:
- Gata2 (Endothelial transcription factor GATA-2) regulates transcription of Ncmap [PAZAR, DoRothEA confidence D; PMID 21808000]
- Transcription factors without a cited paper, each regulates transcription of Ncmap: A0A8I5ZMQ8, Egr1, Esr1, Gata3, Hnf4a, Tfap2c [PAZAR, DoRothEA confidence D]; A6IHU9, Foxa1 [ARACNe-GTEx, PAZAR, DoRothEA confidence D]